TCA cycle in Tomitella fengzijianii HY188

Genome GCF_007559025.1 (Actinomycetota); 12 of 16 orthologous groups present.

- GltA, Citrate synthase (COG0372; EC 2.3.3.16): FO059_RS05710 (WP_143910483.1, 390 aa), FO059_RS06095 (WP_143907214.1, 375 aa), FO059_RS06100 (WP_143907216.1, 433 aa), FO059_RS17175 (WP_143910868.1, 399 aa)
  oxaloacetate + acetyl-CoA + H2O = citrate + CoA + H(+)
- AcnA, Aconitase A (COG1048; EC 4.2.1.3): FO059_RS00985 (WP_143905605.1, 651 aa), FO059_RS04560 (WP_143906746.1, 933 aa), FO059_RS08880 (WP_168226599.1, 904 aa)
  citrate = D-threo-isocitrate
- Icd, Isocitrate dehydrogenase (COG0538; EC 1.1.1.42): FO059_RS04480 (WP_143906721.1, 407 aa)
  D-threo-isocitrate + NADP(+) = 2-oxoglutarate + CO2 + NADPH
- LeuB, Isocitrate dehydrogenase (COG0473; EC 1.1.1.42): FO059_RS10920 (WP_143908733.1, 335 aa)
  D-threo-isocitrate + NADP(+) = 2-oxoglutarate + CO2 + NADPH
- SucA, 2-oxoglutarate dehydrogenase complex, dehydrogenase (E1) component (COG0567; EC 1.2.4.2): FO059_RS07815 (WP_143907767.1, 1265 aa)
  N(6)-[(R)-lipoyl]-L-lysyl-[protein] + 2-oxoglutarate + H(+) = N(6)-[(R)-S(8)-succinyldihydrolipoyl]-L-lysyl-[protein] + CO2
- SucD, Succinyl-CoA synthetase, alpha subunit (COG0074; EC 6.2.1.5): FO059_RS06345 (WP_143907295.1, 300 aa)
  succinate + ATP + CoA = succinyl-CoA + ADP + phosphate
- SucC, Succinyl-CoA synthetase, beta subunit (COG0045; EC 6.2.1.5): FO059_RS06340 (WP_143907293.1, 387 aa)
  succinate + ATP + CoA = succinyl-CoA + ADP + phosphate
- SdhA, Succinate dehydrogenase, flavoprotein subunit (COG1053; EC 1.3.5.1): FO059_RS01535 (WP_143905775.1, 567 aa), FO059_RS04570 (WP_143910432.1, 584 aa), FO059_RS06620 (WP_143907386.1, 510 aa), FO059_RS11435 (WP_233267095.1, 516 aa), FO059_RS14045 (WP_199257001.1, 568 aa), FO059_RS16680 (WP_143910063.1, 483 aa), FO059_RS17325 (WP_143910178.1, 493 aa)
  a quinone + succinate = fumarate + a quinol
- SdhB/FrdB, Succinate dehydrogenase, Fe-S protein subunit (COG0479; EC 1.3.5.1): FO059_RS04565 (WP_143906748.1, 261 aa)
  a quinone + succinate = fumarate + a quinol
- TtdA, Fumarate hydratase class I, N-terminal domain (COG1951; EC 4.2.1.2): FO059_RS07520 (WP_143907682.1, 565 aa)
  (S)-malate = fumarate + H2O
- FumA, Fumarate hydratase class I, C-terminal domain (COG1838; EC 4.2.1.2): FO059_RS07520 (WP_143907682.1, 565 aa)
  (S)-malate = fumarate + H2O
- FumC, Fumarase hydratase, class II (COG0114; EC 4.2.1.2): FO059_RS07135 (WP_143907558.1, 473 aa)
  (S)-malate = fumarate + H2O
Not found in this genome: AcnB (COG1049), IcdM (COG2838), Mdh (COG0039), AllD (COG2055)
